Cell wall organisation > pectin > rhamnogalacturonan I > modification and degradation
Durio zibethinus, MapMan bin assignment (PLAZA 5.0)

Identifier: 21.3.2.2
Parent bin: Cell wall organisation > pectin > rhamnogalacturonan I
Child terms with annotated genes: Cell wall organisation > pectin > rhamnogalacturonan I > modification and degradation > rhamnogalacturonan-I galactose oxidase (RUBY) (3); Cell wall organisation > pectin > rhamnogalacturonan I > modification and degradation > rhamnogalacturonan-I O-acetyltransferase (TBL) (3); Cell wall organisation > pectin > rhamnogalacturonan I > modification and degradation > beta-galactosidase (BGAL) (26); Cell wall organisation > pectin > rhamnogalacturonan I > modification and degradation > alpha-L-arabinofuranosidase activities (18); Cell wall organisation > pectin > rhamnogalacturonan I > modification and degradation > glycosyltransferase (MUCI70) (4)

Cell wall organisation > pectin > rhamnogalacturonan I > modification and degradation > rhamnogalacturonan-I galactose oxidase (RUBY) (3):
- Duzib041G0030
- Duzib093G2039
- Duzib151G0906

Cell wall organisation > pectin > rhamnogalacturonan I > modification and degradation > rhamnogalacturonan-I O-acetyltransferase (TBL) (3):
Duzib138G1549, Duzib212G0846, Duzib151G0132

Cell wall organisation > pectin > rhamnogalacturonan I > modification and degradation > beta-galactosidase (BGAL) (26):
Duzib150G1561, Duzib132G0648, Duzib168G0670, Duzib160G0725, Duzib093G0018, Duzib187G1684, Duzib084G0860, Duzib132G1033, Duzib235G0366, Duzib041G0314, Duzib177G1094, Duzib147G0834, Duzib168G1097, Duzib212G0855, Duzib235G0721, Duzib187G0268, Duzib192G0008, Duzib116G0028, Duzib147G1574, Duzib168G1746, Duzib150G1018, Duzib150G1016, Duzib248G1365, Duzib093G0186, Duzib150G0600,
Duzib248G1242

Cell wall organisation > pectin > rhamnogalacturonan I > modification and degradation > alpha-L-arabinofuranosidase activities (18):
- Duzib212G0190
- Duzib151G0382
- Duzib128G0259
- Duzib116G0194
- Duzib132G1148
- Duzib093G1563
- Duzib114G0246
- Duzib093G0963
- Duzib093G1120
- Duzib147G0917
- Duzib248G0453
- Duzib116G0865
- Duzib151G0347
- Duzib212G0372
- Duzib138G1554
- Duzib132G0552
- Duzib264G1285
- Duzib041G0808

Cell wall organisation > pectin > rhamnogalacturonan I > modification and degradation > glycosyltransferase (MUCI70) (4):
- Duzib192G0883
- Duzib170G0661
- Duzib213G0506
- Duzib160G0480
